One subsystem of EMBL GEMs Thiomicrorhabdus arctica DSM 13458, a genome-scale metabolic model of Thiomicrorhabdus arctica DSM 13458: 3 reactions and 2 genes.
The model file names no subsystems; reactions are grouped by the subsystem or pathway that their identifiers have in BiGG, VMH, KEGG or MetaCyc, so a group may be only a fragment of its pathway.

- L-Homoserine + Nicotinamide adenine dinucleotide <-> L-Aspartate 4-semialdehyde + H+ + Nicotinamide adenine dinucleotide - reduced in the cytosol. HSDx (EC 1.1.1.3), encoded by WP_019556226.1.
- L-Allo-threonine -> Acetaldehyde + Glycine in the cytosol. L-allo-Threonine Aldolase (EC 4.1.2.5), encoded by WP_019556406.1.
- L-Threonine -> Acetaldehyde + Glycine in the cytosol. Threonine aldolase (EC 4.1.2.5), encoded by WP_019556406.1.

Genes: WP_019556226.1, WP_019556406.1

Subsystem: Glycine, serine, alanine, and threonine metabolism